Selenocysteinyl-tRNA(Sec) biosynthesis in Enterococcus dispar ATCC 51266

Class: Aminoacyl-tRNA biosynthesis. Proteins placed by automatic annotation (unreviewed entries).

Sub-pathway: L-seryl-tRNA(Sec) from L-serine and tRNA(Sec)
Step 1 of 1: serine--tRNA ligase (EC 6.1.1.11). Genes: serS (OMK_02175, S1NBH5)
  tRNA(Ser) + L-serine + ATP = L-seryl-tRNA(Ser) + AMP + diphosphate + H(+) [RHEA:12292]
  tRNA(Sec) + L-serine + ATP = L-seryl-tRNA(Sec) + AMP + diphosphate + H(+) [RHEA:42580]
